Pathway: Penicillin and cephalosporin biosynthesis - Paludisphaera borealis
KEGG pathway pbor00311
Organism: Paludisphaera borealis (Prokaryotes > Bacteria > Planctomycetota > Paludisphaera)
Genes are placed on KEGG's reference pathway by orthology. The organism may not use every step.
Class: Metabolism > Biosynthesis of other secondary metabolites

Reactions
- Penicillin => Penicilloic acid. Penicillin + H2O <=> Penicilloic acid (R06363, EC 3.5.2.6). Catalysed by beta-lactamase class A: carB6 (BSF38_01680).

Other genes on the map
- BSF38_04329: hypothetical protein [K19200]
